MapMan bin: RNA processing > pre-mRNA splicing > U2-type-intron-specific major spliceosome > U2 small nuclear ribonucleoprotein particle (snRNP) > pre-mRNA splicing factor (SFPS/DRT111)
Species: Zea mays
Database: MapMan bin assignment (PLAZA 5.0)
Identifier: 16.2.1.2.8
Parent bin: RNA processing > pre-mRNA splicing > U2-type-intron-specific major spliceosome > U2 small nuclear ribonucleoprotein particle (snRNP)

Genes assigned to this bin (2):
- LOC100282621 (splicing factor 45)
- LOC100283416 (uncharacterized LOC100283416)
